Amino acid metabolism > degradation > arginine > arginase
Eucalyptus grandis, MapMan bin assignment (PLAZA 5.0)

Identifier: 4.2.1.1
Parent bin: Amino acid metabolism > degradation > arginine

Genes assigned to this bin (1):
- LOC104444370 (arginase 1, mitochondrial)
